Organism: Geodermatophilus sabuli. Proteins placed by automatic annotation (unreviewed entries).

Sub-pathway: menaquinol from 1,4-dihydroxy-2-naphthoate
Step 1 of 2: 1,4-dihydroxy-2-naphthoate polyprenyltransferase (EC 2.5.1.74). Genes: menA (SAMN06893097_102312, A0A285E959), menA (GCU56_10005, A0A7K3W010)
  an all-trans-polyprenyl diphosphate + 1,4-dihydroxy-2-naphthoate + H(+) = a 2-demethylmenaquinol + CO2 + diphosphate [RHEA:26478]
Step 2 of 2: demethylmenaquinone methyltransferase (EC 2.1.1.163). Genes: menG (SAMN06893097_102318, A0A285E919), menG (GCU56_09970, A0A7K3VZZ1)
  a 2-demethylmenaquinol + S-adenosyl-L-methionine = a menaquinol + S-adenosyl-L-homocysteine + H(+) [RHEA:42640]

Not placed at a step:
Member: o-succinylbenzoate synthase (EC 4.2.1.113). Genes: menC (SAMN06893097_102314, A0A285EBN9), menC (GCU56_09995, A0A7K3W0L3)
  (1R,6R)-6-hydroxy-2-succinyl-cyclohexa-2,4-diene-1-carboxylate = 2-succinylbenzoate + H2O [RHEA:10196]
Member: 2-succinyl-5-enolpyruvyl-6-hydroxy-3-cyclohexene-1-carboxylic-acid synthase (EC 2.2.1.9). Genes: menD (SAMN06893097_102315, A0A285E9A5), menD (GCU56_09990, A0A7K3VZZ3)
  isochorismate + 2-oxoglutarate + H(+) = 5-enolpyruvoyl-6-hydroxy-2-succinyl-cyclohex-3-ene-1-carboxylate + CO2 [RHEA:25593]
Member: 1,4-dihydroxy-2-naphthoyl-CoA synthase (EC 4.1.3.36). Genes: menB (SAMN06893097_11261, A0A285EL28), menB (SAMN06893097_1154, A0A285EMB6), menB (GCU56_00325, A0A7K3VVF2), menB (GCU56_14220, A0A7K3W3U4)
  2-succinylbenzoyl-CoA + H(+) = 1,4-dihydroxy-2-naphthoyl-CoA + H2O [RHEA:26562]

Pathway: menaquinone biosynthesis (quinol/quinone metabolism) in Geodermatophilus sabuli.
